Riboflavin biosynthesis in Tsuneonella aeria

Class: Cofactor biosynthesis. Proteins placed by automatic annotation (unreviewed entries).

Sub-pathway: 2-hydroxy-3-oxobutyl phosphate from D-ribulose 5-phosphate
Step 1 of 1: 3,4-dihydroxy-2-butanone-4-phosphate synthase (EC 4.1.99.12). Genes: ribB (GRI40_03975, A0A6I4TBG2)
  D-ribulose 5-phosphate = (2S)-2-hydroxy-3-oxobutyl phosphate + formate + H(+) [RHEA:18457]

Sub-pathway: 5-amino-6-(D-ribitylamino)uracil from GTP
Step 1 of 4: GTP cyclohydrolase II (EC 3.5.4.25). Genes: ribA (GRI40_10190, A0A6I4THN6)
  GTP + 4 H2O = 2,5-diamino-6-hydroxy-4-(5-phosphoribosylamino)-pyrimidine + formate + 2 phosphate + 3 H(+) [RHEA:23704]
Step 2 of 4: diaminohydroxyphosphoribosylaminopyrimidine deaminase (EC 3.5.4.26); 5-amino-6-(5-phosphoribosylamino)uracil reductase (EC 1.1.1.193). Genes: ribD (GRI40_07500, A0A6I4TF48)
  2,5-diamino-6-hydroxy-4-(5-phosphoribosylamino)-pyrimidine + H2O + H(+) = 5-amino-6-(5-phospho-D-ribosylamino)uracil + NH4(+) [RHEA:21868]
  5-amino-6-(5-phospho-D-ribitylamino)uracil + NADP(+) = 5-amino-6-(5-phospho-D-ribosylamino)uracil + NADPH + H(+) [RHEA:17845]

Sub-pathway: riboflavin from 2-hydroxy-3-oxobutyl phosphate and 5-amino-6-(D-ribitylamino)uracil
Step 1 of 2: 6,7-dimethyl-8-ribityllumazine synthase (EC 2.5.1.78). Genes: ribH (GRI40_02290, A0A6I4TD23)
  (2S)-2-hydroxy-3-oxobutyl phosphate + 5-amino-6-(D-ribitylamino)uracil = 6,7-dimethyl-8-(1-D-ribityl)lumazine + phosphate + 2 H2O + H(+) [RHEA:26152]
